Organism: Fimbriimonas ginsengisoli Gsoil 348. Proteins placed by automatic annotation (unreviewed entries).

Sub-pathway: GDP-L-fucose from GDP-alpha-D-mannose
Step 2 of 2: GDP-L-fucose synthase (EC 1.1.1.271). Genes: fcl (OP10G_3267, A0A068NV54)
  GDP-beta-L-fucose + NADP(+) = GDP-4-dehydro-alpha-D-rhamnose + NADPH + H(+) [RHEA:18885]

Pathway: GDP-L-fucose biosynthesis via de novo pathway (nucleotide-sugar biosynthesis) in Fimbriimonas ginsengisoli Gsoil 348.
